Organism: Miscanthus sinensis
Source: MapMan bin assignment (PLAZA 5.0)

Genes assigned to this bin (4):
Misin07G392400, Misin08G188300, Misin13G013600, Misin07G184900

MapMan bin: Cytoskeleton organisation > microfilament network > actin polymerisation > Arp2/3 actin polymerization initiation complex > component Arp3
Identifier: 20.2.2.1.2
Parent bin: Cytoskeleton organisation > microfilament network > actin polymerisation > Arp2/3 actin polymerization initiation complex
